Protoporphyrin-IX biosynthesis in Ciconia maguari

Class: Porphyrin-containing compound metabolism. Proteins placed by automatic annotation (unreviewed entries).

Sub-pathway: 5-aminolevulinate from glycine
Step 1 of 1: 5-aminolevulinate synthase (EC 2.3.1.37). Genes: Alas1 (CICMAG_R09405, A0A7L0B4T2)
  succinyl-CoA + glycine + H(+) = 5-aminolevulinate + CO2 + CoA [RHEA:12921]

Sub-pathway: coproporphyrinogen-III from 5-aminolevulinate
Step 1 of 4: porphobilinogen synthase (EC 4.2.1.24). Genes: Alad (CICMAG_R08642, A0A7L0AZD4)
  2 5-aminolevulinate = porphobilinogen + 2 H2O + H(+) [RHEA:24064]
Step 2 of 4: hydroxymethylbilane synthase (EC 2.5.1.61). Genes: Hmbs (CICMAG_R05174, A0A7L0ASW4)
  4 porphobilinogen + H2O = hydroxymethylbilane + 4 NH4(+) [RHEA:13185]
Step 3 of 4: uroporphyrinogen-III synthase (EC 4.2.1.75). Genes: Uros (CICMAG_R10606, A0A7L0AUZ7)
  hydroxymethylbilane = uroporphyrinogen III + H2O [RHEA:18965]
Step 4 of 4: uroporphyrinogen decarboxylase (EC 4.1.1.37). Genes: Urod (CICMAG_R03066, A0A7L0AQR0)
  uroporphyrinogen III + 4 H(+) = coproporphyrinogen III + 4 CO2 [RHEA:19865]
  uroporphyrinogen I + 4 H(+) = coproporphyrinogen I + 4 CO2 [RHEA:31239]

Sub-pathway: protoporphyrinogen-IX from coproporphyrinogen-III (O2 route)
Step 1 of 1: coproporphyrinogen oxidase (EC 1.3.3.3). Genes: Cpox (CICMAG_R06469, A0A7L0ASH6)
  coproporphyrinogen III + O2 + 2 H(+) = protoporphyrinogen IX + 2 CO2 + 2 H2O [RHEA:18257]
